S-adenosyl-L-methionine biosynthesis in Taraxacum kok-saghyz

Class: Amino-acid biosynthesis. Proteins placed by automatic annotation (unreviewed entries).

Sub-pathway: S-adenosyl-L-methionine from L-methionine
Step 1 of 1: methionine adenosyltransferase (EC 2.5.1.6). Genes: MAT1 (A0A0Y0DEL6)
  L-methionine + ATP + H2O = S-adenosyl-L-methionine + phosphate + diphosphate [RHEA:21080]
